Amino acid metabolism > amino acid racemization
Physcomitrium patens, MapMan bin assignment (PLAZA 5.0)

Identifier: 4.3
Parent bin: Amino acid metabolism
Child terms with annotated genes: Amino acid metabolism > amino acid racemization > PLP-dependent serine racemase (1); Amino acid metabolism > amino acid racemization > PLP-independent amino acid racemase (3)

Amino acid metabolism > amino acid racemization > PLP-dependent serine racemase (1):
Pp3s46_154

Amino acid metabolism > amino acid racemization > PLP-independent amino acid racemase (3):
LOC112274487 LOC112279042 LOC112295761
